Organism: Paraburkholderia xenovorans LB400, genome GCF_000013645.1 (Betaproteobacteria); 10 of 12 orthologous groups of one pathway present.

- CpaA, Flp/Tad pilus assembly peptidase CpaA/TadV (COG4960): BXE_RS08090 (WP_011487864.1, 166 aa)
- CpaB, Flp/Tad pilus assembly protein CpaB/RcpC (COG3745): BXE_RS08100 (WP_011487866.1, 316 aa), BXE_RS22610 (WP_011490464.1, 363 aa)
- CpaC, Flp/Tad pilus assembly secretin CpaC/RcpA (COG4964): BXE_RS08105 (WP_038456409.1, 471 aa), BXE_RS22605 (WP_011490463.1, 595 aa)
- CpaE, Flp/Tad pilus assembly ATPase CpaE/TadZ, contains N-terminal REC/TadZ_N domain (COG4963): BXE_RS08110 (WP_011487868.1, 413 aa), BXE_RS31065 (WP_011492086.1, 400 aa)
- CpaF, Flp/Tad pilus assembly ATPase CpaF/TadA (COG4962): BXE_RS08115 (WP_011487869.1, 469 aa), BXE_RS22600 (WP_011490462.1, 638 aa)
- Flp, Flp/Tad pilus pilin protein Flp (COG3847): BXE_RS08085 (WP_011487863.1, 55 aa)
- TadB, Flp/Tad pilus assembly platform protein TadB (COG4965): BXE_RS08120 (WP_011487870.1, 359 aa), BXE_RS22595 (WP_011490461.1, 282 aa)
- TadC, Flp/Tad pilus assembly platform protein TadC (COG2064): BXE_RS08125 (WP_011487871.1, 337 aa), BXE_RS22590 (WP_011490460.1, 293 aa)
- TadD, Flp/Tad pilus assembly pilotin TadD, contains TPR repeats (COG5010): BXE_RS00390 (WP_011486471.1, 546 aa), BXE_RS05480 (WP_011487391.1, 602 aa), BXE_RS08130 (WP_011487872.1, 284 aa), BXE_RS15175 (WP_038457613.1, 495 aa), BXE_RS24085 (WP_011490744.1, 630 aa), BXE_RS32405 (WP_011492346.1, 714 aa)
- TadE, Flp/Tad pilus assembly protein TadE/TadG (TadG includes C-terminal von Willebrand factor A (vWFA) domain) (COG4961): BXE_RS08095 (WP_011487865.1, 165 aa), BXE_RS22580 (WP_011490458.1, 278 aa)
Not found in this genome: RcpB (COG6008), TadF (COG6007)

Pathway or system: Flp/Tad pili.
